Pathway: Riboflavin metabolism - Gemmobacter fulvus
KEGG pathway gfu00740
Organism: Gemmobacter fulvus (Prokaryotes > Bacteria > Alphaproteobacteria > Gemmobacter)
Projected from a reference pathway through KEGG orthologs, so not all of it need apply to this organism.
Class: Metabolism > Metabolism of cofactors and vitamins

[Riboflavin biosynthesis, plants and bacteria, GTP => riboflavin/FMN/FAD (module M00125, partly present)]
Step 1: GTP => 2,5-Diamino-6-(5-phospho-D-ribosylamino)pyrimidin-4(3H)-one. GTP + 4 H2O <=> Formate + 2,5-Diamino-6-(5-phospho-D-ribosylamino)pyrimidin-4(3H)-one + 2 Orthophosphate (R00425, EC 3.5.4.25). Catalysed by GTP cyclohydrolase II: ribA (KM031_08575); 3,4-dihydroxy 2-butanone 4-phosphate synthase / GTP cyclohydrolase II: ribB (KM031_15180).
Step 2: 2,5-Diamino-6-(5-phospho-D-ribosylamino)pyrimidin-4(3H)-one => 5-Amino-6-(5'-phosphoribosylamino)uracil. 2,5-Diamino-6-(5-phospho-D-ribosylamino)pyrimidin-4(3H)-one + H2O <=> 5-Amino-6-(5'-phosphoribosylamino)uracil + Ammonia (R03459, EC 3.5.4.26). Catalysed by diaminohydroxyphosphoribosylaminopyrimidine deaminase / 5-amino-6-(5-phosphoribosylamino)uracil reductase: ribD (KM031_04600).
Step 3: 5-Amino-6-(5'-phosphoribosylamino)uracil => 5-Amino-6-(5'-phospho-D-ribitylamino)uracil. 5-Amino-6-(5'-phospho-D-ribitylamino)uracil + NADP+ <=> 5-Amino-6-(5'-phosphoribosylamino)uracil + NADPH + H+ (R03458, EC 1.1.1.193). Catalysed by diaminohydroxyphosphoribosylaminopyrimidine deaminase / 5-amino-6-(5-phosphoribosylamino)uracil reductase: ribD.
Step 4: 5-Amino-6-(5'-phospho-D-ribitylamino)uracil => 5-Amino-6-(1-D-ribitylamino)uracil. Reaction R07280. No gene is listed for this step.
Step 5: New starting compound: D-Ribulose 5-phosphate => L-3,4-Dihydroxybutan-2-one 4-phosphate. D-Ribulose 5-phosphate <=> L-3,4-Dihydroxybutan-2-one 4-phosphate + Formate (R07281, EC 4.1.99.12). Catalysed by 3,4-dihydroxy 2-butanone 4-phosphate synthase / GTP cyclohydrolase II: ribB.
Step 6: 5-Amino-6-(1-D-ribitylamino)uracil + L-3,4-Dihydroxybutan-2-one 4-phosphate => 6,7-Dimethyl-8-(D-ribityl)lumazine. 5-Amino-6-(1-D-ribitylamino)uracil + L-3,4-Dihydroxybutan-2-one 4-phosphate <=> 6,7-Dimethyl-8-(D-ribityl)lumazine + 2 H2O + Orthophosphate (R04457, EC 2.5.1.78). Catalysed by 6,7-dimethyl-8-ribityllumazine synthase: KM031_15185, KM031_18550.
Step 7: 6,7-Dimethyl-8-(D-ribityl)lumazine => Riboflavin. 2 6,7-Dimethyl-8-(D-ribityl)lumazine <=> Riboflavin + 5-Amino-6-(1-D-ribitylamino)uracil (R00066, EC 2.5.1.9). Catalysed by riboflavin synthase: KM031_15165.
Step 8: Riboflavin => FMN. ATP + Riboflavin <=> ADP + FMN (R00549, EC 2.7.1.26). Catalysed by riboflavin kinase / FMN adenylyltransferase: KM031_14285.
Step 9: FMN => FAD. ATP + FMN <=> Diphosphate + FAD (R00161, EC 2.7.7.2). Catalysed by riboflavin kinase / FMN adenylyltransferase: KM031_14285.

[Further reactions]
- FMN => Reduced FMN. Reduced FMN + NAD+ <=> FMN + NADH + H+ (R05705, EC 1.5.1.36, 1.5.1.42). Catalysed by flavin-dependent trigonelline monooxygenase, reductase component: KM031_06910, KM031_18020; sulfoquinovose monooxygenase component: KM031_00460.
- Reduced FMN => Dimethylbenzimidazole. Reduced FMN + Oxygen <=> Dimethylbenzimidazole + D-Erythrose 4-phosphate + H2O (R09083, EC 1.13.11.79). Catalysed by 5,6-dimethylbenzimidazole synthase: bluB (KM031_06480).
- FMN => Reduced FMN. Reduced FMN + NADP+ <=> FMN + NADPH + H+ (R05706, EC 1.5.1.38). Catalysed by FMN reductase: KM031_07435.
- FAD => FADH2. FADH2 + NAD+ <=> FAD + NADH + H+ (R09748, EC 1.5.1.36). Catalysed by flavin-dependent trigonelline monooxygenase, reductase component: KM031_06910, KM031_18020.

[Compounds on the reference map, across all species]
FAD; GTP; FMN; D-Ribulose 5-phosphate; Dimethylallyl diphosphate; Riboflavin; Ribitol; Reduced riboflavin; 5-Amino-6-(5'-phosphoribosylamino)uracil; 2,5-Diamino-6-(5-phospho-D-ribosylamino)pyrimidin-4(3H)-one; FADH2; Prenol; Lumichrome; Reduced FMN; Dimethylbenzimidazole; 6,7-Dimethyl-8-(D-ribityl)lumazine; 5-Amino-6-(5'-phospho-D-ribitylamino)uracil; 5-Amino-6-(1-D-ribitylamino)uracil; 7-Hydroxy-6-methyl-8-ribityllumazine; L-3,4-Dihydroxybutan-2-one 4-phosphate; 2-Amino-5-formylamino-6-(5-phospho-D-ribosylamino)pyrimidin-4(3H)-one; 2,5-Diamino-6-(5-phospho-D-ribitylamino)pyrimidin-4(3H)-one; Dimethylallyl phosphate; Prenylated FMNH2

[Related pathways]
- Pentose phosphate pathway; Pentose and glucuronate interconversions; Purine metabolism; Porphyrin metabolism; Terpenoid backbone biosynthesis
